Organism: Ceratophyllum demersum
Source: MapMan bin assignment (PLAZA 5.0)

Genes assigned to this bin (2):
- CDE02G1003
- CDE11G0499

MapMan bin: Protein homeostasis > ubiquitin-proteasome system > membrane-associated protein degradation > inner nuclear membrane-associated protein degradation (INMAD) > substrate-to-CDC48 bridging factor (PUX3/4/5)
Identifier: 19.2.4.5.1
Parent bin: Protein homeostasis > ubiquitin-proteasome system > membrane-associated protein degradation > inner nuclear membrane-associated protein degradation (INMAD)
